MapMan bin: Amino acid metabolism > biosynthesis > shikimate family > tryptophan > anthranilate synthase heterodimer > subunit beta
Species: Salvia bowleyana
Database: MapMan bin assignment (PLAZA 5.0)
Identifier: 4.1.5.3.1.2
Parent bin: Amino acid metabolism > biosynthesis > shikimate family > tryptophan > anthranilate synthase heterodimer

Genes assigned to this bin (2):
- SalBow5G2331
- SalBow5G2576
